Gut microbiome atlas model msp_0791: Phenylalanine metabolism
Organism: unclassified Oscillibacter (metagenomic species pangenome msp_0791)
5 reactions.
The model file names no subsystems; reactions are grouped by the subsystem or pathway that their identifiers have in BiGG, VMH, KEGG or MetaCyc, so a group may be only a fragment of its pathway.

1. acetaldehyde:NAD+ oxidoreductase (CoA-acetylating), EC 1.2.1.10
   NAD + CoA + Acetaldehyde -> NADH + Acetyl-CoA + H+  (cytosol)

2. L-Phenylalanine:2-oxoglutarate aminotransferase, EC 2.6.1.1, 2.6.1.1, 2.6.1.9, 2.6.1.5, 2.6.1.57, 2.6.1.58, 2.6.1.9
   2-Oxoglutarate + L-Phenylalanine <-> L-Glutamate + Phenylpyruvate  (cytosol)

3. N-Benzoylglycine amidohydrolase, EC 3.5.1.32
   H2O + Hippurate <-> Glycine + Benzoate  (cytosol)

4. 2-phenylacetamide amidohydrolase, EC 3.5.1.4
   H2O + H+ + 2-Phenylacetamide <-> NH3 + PACT  (cytosol)

5. (S)-3-hydroxyacyl-CoA:NAD+ oxidoreductase, EC 1.1.1.35
   NADH + H+ + 3-Oxoadipyl-CoA -> NAD + (3S)-3-Hydroxyadipyl-CoA  (cytosol)